MapMan bin: Protein biosynthesis > ribosome biogenesis > small ribosomal subunit (SSU) > SSU proteome > component RPS21
Species: Trifolium pratense
Database: MapMan bin assignment (PLAZA 5.0)
Identifier: 17.1.3.1.23
Parent bin: Protein biosynthesis > ribosome biogenesis > small ribosomal subunit (SSU) > SSU proteome

Genes assigned to this bin (2):
- TPR.G13841
- TPR.G36047
